S-adenosyl-L-methionine biosynthesis in Winkia neuii

Class: Amino-acid biosynthesis. Proteins placed by automatic annotation (unreviewed entries).

Sub-pathway: S-adenosyl-L-methionine from L-methionine
Step 1 of 1: methionine adenosyltransferase (EC 2.5.1.6). Genes: metK (CYJ19_09080, A0A2I1IL63)
  L-methionine + ATP + H2O = S-adenosyl-L-methionine + phosphate + diphosphate [RHEA:21080]

Not placed at a step:
Other members. Genes: CYJ19_00875 (A0A2I1IPX8), CYJ19_01730 (A0A2I1IQC5)
